One subsystem of EMBL GEMs Microtetraspora malaysiensis NBRC 100735, a genome-scale metabolic model of Microtetraspora malaysiensis NBRC 100735: 4 reactions and 2 genes.
The model file names no subsystems; reactions are grouped by the subsystem or pathway that their identifiers have in BiGG, VMH, KEGG or MetaCyc, so a group may be only a fragment of its pathway.

reaction | equation | compartment | EC | gene rule | PMID
Xylanase (endo-acting) (extracellular) | H2O + Xylan (12 backbone units, 3 glcur side chain) → Xylan (4 backbone units, 1 glcur side chain) + Xylan (8 backbone units, 2 glcur side chain) | extracellular space | - | WP_067143742.1 | -
Xylanase (endo-acting) (extracellular) | H2O + Xylan (8 backbone units, 2 glcur side chain) → 2 Xylan (4 backbone units, 1 glcur side chain) | extracellular space | - | WP_067143742.1 | -
Exo-xylosidase | 2 H2O + Xylotriose ⇌ 3 D-Xylose | cytosol | - | WP_067137212.1 | -
Exo-xylosidase | H2O + Xylobiose ⇌ 2 D-Xylose | cytosol | - | WP_067137212.1 | -

Subsystem: Xylan Metabolism